Protein biosynthesis > ribosome biogenesis > large ribosomal subunit (LSU) > LSU processome > pre-60S ribosomal subunit nuclear assembly > regulatory GTPase (NOG1)
Beta vulgaris, MapMan bin assignment (PLAZA 5.0)

Identifier: 17.1.2.2.1.14
Parent bin: Protein biosynthesis > ribosome biogenesis > large ribosomal subunit (LSU) > LSU processome > pre-60S ribosomal subunit nuclear assembly

Genes assigned to this bin (2):
- EL10Ac7g16892
- EL10Ac8g18494
